Glycerolipid metabolism in Lachancea thermotolerans (part 1 of 5)
Subsystem of ecModel_batch_improved (Yeast-Species-GEMs, ec_Lachancea_thermotolerans_GEM), a genome-scale metabolic model of Lachancea thermotolerans. It holds 572 reactions and 27 genes.

reaction | equation | compartment | EC | gene rule | PMID
aldehyde dehydrogenase (2-methylbutanol, NADP) | 2-methylbutanal + H+ + NADPH => 2-methylbutanol + NADP(+) | cytoplasm | 1.1.1.-, 1.1.1.2 | C5DIV7_LACTC or C5DB86_LACTC or C5DB86_LACTC or C5DHX8_LACTC or C5DJF8_LACTC or C5DBL0_LACTC | -
aldehyde dehydrogenase (acetaldehyde, NADP) | acetaldehyde + H2O + NADP(+) => acetate + 2 H+ + NADPH | cytoplasm | 1.2.1.4 | C5DFX3_LACTC or C5DIF9_LACTC or C5DBR6_LACTC | -
aldehyde dehydrogenase (indole-3-acetaldehyde, NADP) | H2O + indol-3-ylacetaldehyde + NADP(+) => 2 H+ + indole-3-acetate + NADPH | cytoplasm | 1.2.1.4 | C5DFX3_LACTC or C5DIF9_LACTC or C5DBR6_LACTC | -
glycerol dehydrogenase (NADP-dependent) | glycerol + NADP(+) => glycerone + H+ + NADPH | cytoplasm | 1.1.1.156 | C5DIV7_LACTC or C5DB86_LACTC or C5DB86_LACTC or C5DJF8_LACTC or C5DBL0_LACTC | -
dihydroxyacetone kinase | ATP + glycerone => ADP + dihydroxyacetone phosphate + H+ | cytoplasm | 2.7.1.28, 2.7.1.29 | C5DC67_LACTC or C5DFM9_LACTC | -
aldehyde dehydrogenase (2-phenylethanol, NADP) | H+ + NADPH + phenylacetaldehyde => 2-phenylethanol + NADP(+) | cytoplasm | 1.1.1.2 | C5DHX8_LACTC | -
aldehyde dehydrogenase (acetylaldehyde, NAD) | acetaldehyde + H2O + NAD => acetate + 2 H+ + NADH | mitochondrion | 1.2.1.5 | C5DFX3_LACTC or C5DIF9_LACTC or C5DBR6_LACTC | -
aldehyde dehydrogenase (acetylaldehyde, NADP) | acetaldehyde + H2O + NADP(+) => acetate + 2 H+ + NADPH | mitochondrion | 1.2.1.5 | C5DFX3_LACTC or C5DIF9_LACTC or C5DBR6_LACTC | -
aldehyde dehydrogenase (indole-3-acetaldehyde, NAD) | H2O + indol-3-ylacetaldehyde + NAD => 2 H+ + indole-3-acetate + NADH | mitochondrion | 1.2.1.5 | C5DFX3_LACTC or C5DIF9_LACTC or C5DBR6_LACTC | -
aldehyde dehydrogenase (indole-3-acetaldehyde, NADP) | H2O + indol-3-ylacetaldehyde + NADP(+) => 2 H+ + indole-3-acetate + NADPH | mitochondrion | 1.2.1.5 | C5DFX3_LACTC or C5DIF9_LACTC or C5DBR6_LACTC | -
aldehyde dehydrogenase (isoamyl alcohol, NADP) | 3-methylbutanal + H+ + NADPH => isoamylol + NADP(+) | cytoplasm | 1.1.1.2 | C5DHX8_LACTC | -
aldehyde dehydrogenase (isobutyl alcohol, NADP) | H+ + isobutyraldehyde + NADPH => isobutanol + NADP(+) | cytoplasm | 1.1.1.2 | C5DHX8_LACTC | -
Aminobutyraldehyde dehydrogenase | 4-aminobutanal + H2O + NAD => gamma-aminobutyrate + 2 H+ + NADH | mitochondrion | 1.2.1.5 | C5DFX3_LACTC or C5DIF9_LACTC or C5DBR6_LACTC | -
glycerol-3-phosphate acyltransferase (16:0), ER membrane | palmitoyl-CoA + glycerol 3-phosphate => CoA + 1-acyl-sn-glycerol 3-phosphate (16:0) | endoplasmic reticulum membrane | 2.3.1.15, 2.3.1.42 | C5DJK4_LACTC or C5DHV5_LACTC | -
1-acyl-sn-glycerol-3-phosphate acyltransferase (1-16:0, 2-16:1), ER membrane | palmitoleoyl-CoA(4-) + 1-acyl-sn-glycerol 3-phosphate (16:0) => CoA + phosphatidate (1-16:0, 2-16:1) | endoplasmic reticulum membrane | 2.3.1.23, 2.3.1.51 | C5DNA5_LACTC | -
PA phosphatase (1-16:0, 2-16:1), ER membrane | H2O + phosphatidate (1-16:0, 2-16:1) => phosphate + diglyceride (1-16:0, 2-16:1) | endoplasmic reticulum membrane | 3.1.3.4 | C5DL43_LACTC | -
diacylglycerol acyltransferase (1-16:0, 2-16:1, 3-16:0), ER membrane | palmitoyl-CoA + diglyceride (1-16:0, 2-16:1) => CoA + triglyceride (1-16:0, 2-16:1, 3-16:0) | endoplasmic reticulum membrane | 2.3.1.20, 2.3.1.22, 2.3.1.26 | C5DBX9_LACTC or C5DF03_LACTC | -
diacylglycerol acyltransferase (1-16:0, 2-16:1, 3-16:1), ER membrane | palmitoleoyl-CoA(4-) + diglyceride (1-16:0, 2-16:1) => CoA + triglyceride (1-16:0, 2-16:1, 3-16:1) | endoplasmic reticulum membrane | 2.3.1.20, 2.3.1.22, 2.3.1.26 | C5DBX9_LACTC or C5DF03_LACTC | -
PE (1-16:0, 2-16:1) diacylglycerol (1-16:0, 2-16:1) acyltransferase, ER membrane (reversible) | triglyceride (1-16:0, 2-16:1, 3-16:1) + 1-acylglycerophosphoethanolamine (16:0) => diglyceride (1-16:0, 2-16:1) + phosphatidylethanolamine (1-16:0, 2-16:1) | endoplasmic reticulum membrane | 2.3.1.158 | C5DBV9_LACTC | -
diacylglycerol acyltransferase (1-16:0, 2-16:1, 3-18:0), ER membrane | stearoyl-CoA + diglyceride (1-16:0, 2-16:1) => CoA + triglyceride (1-16:0, 2-16:1, 3-18:0) | endoplasmic reticulum membrane | 2.3.1.20, 2.3.1.22, 2.3.1.26 | C5DBX9_LACTC or C5DF03_LACTC | -
diacylglycerol acyltransferase (1-16:0, 2-16:1, 3-18:1), ER membrane | oleoyl-CoA + diglyceride (1-16:0, 2-16:1) => CoA + triglyceride (1-16:0, 2-16:1, 3-18:1) | endoplasmic reticulum membrane | 2.3.1.20, 2.3.1.22, 2.3.1.26 | C5DBX9_LACTC or C5DF03_LACTC | -
PE (1-16:0, 2-18:1) diacylglycerol (1-16:0, 2-16:1) acyltransferase, ER membrane (reversible) | triglyceride (1-16:0, 2-16:1, 3-18:1) + 1-acylglycerophosphoethanolamine (16:0) => diglyceride (1-16:0, 2-16:1) + phosphatidylethanolamine (1-16:0, 2-18:1) | endoplasmic reticulum membrane | 2.3.1.158 | C5DBV9_LACTC | -
PE (1-16:0, 2-16:1) diacylglycerol (1-16:0, 2-16:1) acyltransferase, ER membrane | diglyceride (1-16:0, 2-16:1) + phosphatidylethanolamine (1-16:0, 2-16:1) => triglyceride (1-16:0, 2-16:1, 3-16:1) + 1-acylglycerophosphoethanolamine (16:0) | endoplasmic reticulum membrane | 2.3.1.158 | C5DBV9_LACTC | -
PE (1-16:1, 2-16:1) diacylglycerol (1-16:0, 2-16:1) acyltransferase, ER membrane (reversible) | triglyceride (1-16:0, 2-16:1, 3-16:1) + 1-acylglycerophosphoethanolamine (16:1) => diglyceride (1-16:0, 2-16:1) + phosphatidylethanolamine (1-16:1, 2-16:1) | endoplasmic reticulum membrane | 2.3.1.158 | C5DBV9_LACTC | -
PE (1-16:1, 2-16:1) diacylglycerol (1-16:0, 2-16:1) acyltransferase, ER membrane | diglyceride (1-16:0, 2-16:1) + phosphatidylethanolamine (1-16:1, 2-16:1) => triglyceride (1-16:0, 2-16:1, 3-16:1) + 1-acylglycerophosphoethanolamine (16:1) | endoplasmic reticulum membrane | 2.3.1.158 | C5DBV9_LACTC | -
PE (1-18:0, 2-16:1) diacylglycerol (1-16:0, 2-16:1) acyltransferase, ER membrane (reversible) | triglyceride (1-16:0, 2-16:1, 3-16:1) + 1-acylglycerophosphoethanolamine (18:0) => diglyceride (1-16:0, 2-16:1) + phosphatidylethanolamine (1-18:0, 2-16:1) | endoplasmic reticulum membrane | 2.3.1.158 | C5DBV9_LACTC | -
PE (1-18:0, 2-16:1) diacylglycerol (1-16:0, 2-16:1) acyltransferase, ER membrane | diglyceride (1-16:0, 2-16:1) + phosphatidylethanolamine (1-18:0, 2-16:1) => triglyceride (1-16:0, 2-16:1, 3-16:1) + 1-acylglycerophosphoethanolamine (18:0) | endoplasmic reticulum membrane | 2.3.1.158 | C5DBV9_LACTC | -
PE (1-18:1, 2-16:1) diacylglycerol (1-16:0, 2-16:1) acyltransferase, ER membrane (reversible) | triglyceride (1-16:0, 2-16:1, 3-16:1) + 1-acylglycerophosphoethanolamine (18:1) => diglyceride (1-16:0, 2-16:1) + phosphatidylethanolamine (1-18:1, 2-16:1) | endoplasmic reticulum membrane | 2.3.1.158 | C5DBV9_LACTC | -
PE (1-18:1, 2-16:1) diacylglycerol (1-16:0, 2-16:1) acyltransferase, ER membrane | diglyceride (1-16:0, 2-16:1) + phosphatidylethanolamine (1-18:1, 2-16:1) => triglyceride (1-16:0, 2-16:1, 3-16:1) + 1-acylglycerophosphoethanolamine (18:1) | endoplasmic reticulum membrane | 2.3.1.158 | C5DBV9_LACTC | -
PC (1-16:0, 2-16:1) diacylglycerol (1-16:0, 2-16:1) acyltransferase, ER membrane (reversible) | triglyceride (1-16:0, 2-16:1, 3-16:1) + 1-acylglycerophosphocholine (16:0) => diglyceride (1-16:0, 2-16:1) + phosphatidylcholine (1-16:0, 2-16:1) | endoplasmic reticulum membrane | 2.3.1.158 | C5DBV9_LACTC | -
PE (1-16:0, 2-18:1) diacylglycerol (1-16:0, 2-16:1) acyltransferase, ER membrane | diglyceride (1-16:0, 2-16:1) + phosphatidylethanolamine (1-16:0, 2-18:1) => triglyceride (1-16:0, 2-16:1, 3-18:1) + 1-acylglycerophosphoethanolamine (16:0) | endoplasmic reticulum membrane | 2.3.1.158 | C5DBV9_LACTC | -
PE (1-16:1, 2-18:1) diacylglycerol (1-16:0, 2-16:1) acyltransferase, ER membrane (reversible) | triglyceride (1-16:0, 2-16:1, 3-18:1) + 1-acylglycerophosphoethanolamine (16:1) => diglyceride (1-16:0, 2-16:1) + phosphatidylethanolamine (1-16:1, 2-18:1) | endoplasmic reticulum membrane | 2.3.1.158 | C5DBV9_LACTC | -
PE (1-16:1, 2-18:1) diacylglycerol (1-16:0, 2-16:1) acyltransferase, ER membrane | diglyceride (1-16:0, 2-16:1) + phosphatidylethanolamine (1-16:1, 2-18:1) => triglyceride (1-16:0, 2-16:1, 3-18:1) + 1-acylglycerophosphoethanolamine (16:1) | endoplasmic reticulum membrane | 2.3.1.158 | C5DBV9_LACTC | -
PE (1-18:0, 2-18:1) diacylglycerol (1-16:0, 2-16:1) acyltransferase, ER membrane (reversible) | triglyceride (1-16:0, 2-16:1, 3-18:1) + 1-acylglycerophosphoethanolamine (18:0) => diglyceride (1-16:0, 2-16:1) + phosphatidylethanolamine (1-18:0, 2-18:1) | endoplasmic reticulum membrane | 2.3.1.158 | C5DBV9_LACTC | -
PE (1-18:0, 2-18:1) diacylglycerol (1-16:0, 2-16:1) acyltransferase, ER membrane | diglyceride (1-16:0, 2-16:1) + phosphatidylethanolamine (1-18:0, 2-18:1) => triglyceride (1-16:0, 2-16:1, 3-18:1) + 1-acylglycerophosphoethanolamine (18:0) | endoplasmic reticulum membrane | 2.3.1.158 | C5DBV9_LACTC | -
PE (1-18:1, 2-18:1) diacylglycerol (1-16:0, 2-16:1) acyltransferase, ER membrane (reversible) | triglyceride (1-16:0, 2-16:1, 3-18:1) + 1-acylglycerophosphoethanolamine (18:1) => diglyceride (1-16:0, 2-16:1) + phosphatidylethanolamine (1-18:1, 2-18:1) | endoplasmic reticulum membrane | 2.3.1.158 | C5DBV9_LACTC | -
PE (1-18:1, 2-18:1) diacylglycerol (1-16:0, 2-16:1) acyltransferase, ER membrane | diglyceride (1-16:0, 2-16:1) + phosphatidylethanolamine (1-18:1, 2-18:1) => triglyceride (1-16:0, 2-16:1, 3-18:1) + 1-acylglycerophosphoethanolamine (18:1) | endoplasmic reticulum membrane | 2.3.1.158 | C5DBV9_LACTC | -
PC (1-16:0, 2-18:1) diacylglycerol (1-16:0, 2-16:1) acyltransferase, ER membrane (reversible) | triglyceride (1-16:0, 2-16:1, 3-18:1) + 1-acylglycerophosphocholine (16:0) => diglyceride (1-16:0, 2-16:1) + phosphatidylcholine (1-16:0, 2-18:1) | endoplasmic reticulum membrane | 2.3.1.158 | C5DBV9_LACTC | -
PC (1-16:0, 2-16:1) diacylglycerol (1-16:0, 2-16:1) acyltransferase, ER membrane | diglyceride (1-16:0, 2-16:1) + phosphatidylcholine (1-16:0, 2-16:1) => triglyceride (1-16:0, 2-16:1, 3-16:1) + 1-acylglycerophosphocholine (16:0) | endoplasmic reticulum membrane | 2.3.1.158 | C5DBV9_LACTC | -
PC (1-16:1, 2-16:1) diacylglycerol (1-16:0, 2-16:1) acyltransferase, ER membrane (reversible) | triglyceride (1-16:0, 2-16:1, 3-16:1) + 1-acylglycerophosphocholine (16:1) => diglyceride (1-16:0, 2-16:1) + phosphatidylcholine (1-16:1, 2-16:1) | endoplasmic reticulum membrane | 2.3.1.158 | C5DBV9_LACTC | -
PC (1-16:1, 2-16:1) diacylglycerol (1-16:0, 2-16:1) acyltransferase, ER membrane | diglyceride (1-16:0, 2-16:1) + phosphatidylcholine (1-16:1, 2-16:1) => triglyceride (1-16:0, 2-16:1, 3-16:1) + 1-acylglycerophosphocholine (16:1) | endoplasmic reticulum membrane | 2.3.1.158 | C5DBV9_LACTC | -
PC (1-18:0, 2-16:1) diacylglycerol (1-16:0, 2-16:1) acyltransferase, ER membrane (reversible) | triglyceride (1-16:0, 2-16:1, 3-16:1) + 1-acylglycerophosphocholine (18:0) => diglyceride (1-16:0, 2-16:1) + phosphatidylcholine (1-18:0, 2-16:1) | endoplasmic reticulum membrane | 2.3.1.158 | C5DBV9_LACTC | -
PC (1-18:0, 2-16:1) diacylglycerol (1-16:0, 2-16:1) acyltransferase, ER membrane | diglyceride (1-16:0, 2-16:1) + phosphatidylcholine (1-18:0, 2-16:1) => triglyceride (1-16:0, 2-16:1, 3-16:1) + 1-acylglycerophosphocholine (18:0) | endoplasmic reticulum membrane | 2.3.1.158 | C5DBV9_LACTC | -
PC (1-18:1, 2-16:1) diacylglycerol (1-16:0, 2-16:1) acyltransferase, ER membrane (reversible) | triglyceride (1-16:0, 2-16:1, 3-16:1) + 1-acylglycerophosphocholine (18:1) => diglyceride (1-16:0, 2-16:1) + phosphatidylcholine (1-18:1, 2-16:1) | endoplasmic reticulum membrane | 2.3.1.158 | C5DBV9_LACTC | -
PC (1-18:1, 2-16:1) diacylglycerol (1-16:0, 2-16:1) acyltransferase, ER membrane | diglyceride (1-16:0, 2-16:1) + phosphatidylcholine (1-18:1, 2-16:1) => triglyceride (1-16:0, 2-16:1, 3-16:1) + 1-acylglycerophosphocholine (18:1) | endoplasmic reticulum membrane | 2.3.1.158 | C5DBV9_LACTC | -
PC (1-18:1, 2-18:1) diacylglycerol (1-16:0, 2-16:1) acyltransferase, ER membrane (reversible) | triglyceride (1-16:0, 2-16:1, 3-18:1) + 1-acylglycerophosphocholine (18:1) => diglyceride (1-16:0, 2-16:1) + phosphatidylcholine (1-18:1, 2-18:1) | endoplasmic reticulum membrane | 2.3.1.158 | C5DBV9_LACTC | -
PC (1-16:0, 2-18:1) diacylglycerol (1-16:0, 2-16:1) acyltransferase, ER membrane | diglyceride (1-16:0, 2-16:1) + phosphatidylcholine (1-16:0, 2-18:1) => triglyceride (1-16:0, 2-16:1, 3-18:1) + 1-acylglycerophosphocholine (16:0) | endoplasmic reticulum membrane | 2.3.1.158 | C5DBV9_LACTC | -
PC (1-16:1, 2-18:1) diacylglycerol (1-16:0, 2-16:1) acyltransferase, ER membrane (reversible) | triglyceride (1-16:0, 2-16:1, 3-18:1) + 1-acylglycerophosphocholine (16:1) => diglyceride (1-16:0, 2-16:1) + phosphatidylcholine (1-16:1, 2-18:1) | endoplasmic reticulum membrane | 2.3.1.158 | C5DBV9_LACTC | -
PC (1-16:1, 2-18:1) diacylglycerol (1-16:0, 2-16:1) acyltransferase, ER membrane | diglyceride (1-16:0, 2-16:1) + phosphatidylcholine (1-16:1, 2-18:1) => triglyceride (1-16:0, 2-16:1, 3-18:1) + 1-acylglycerophosphocholine (16:1) | endoplasmic reticulum membrane | 2.3.1.158 | C5DBV9_LACTC | -
PC (1-18:0, 2-18:1) diacylglycerol (1-16:0, 2-16:1) acyltransferase, ER membrane (reversible) | triglyceride (1-16:0, 2-16:1, 3-18:1) + 1-acylglycerophosphocholine (18:0) => diglyceride (1-16:0, 2-16:1) + phosphatidylcholine (1-18:0, 2-18:1) | endoplasmic reticulum membrane | 2.3.1.158 | C5DBV9_LACTC | -
PC (1-18:0, 2-18:1) diacylglycerol (1-16:0, 2-16:1) acyltransferase, ER membrane | diglyceride (1-16:0, 2-16:1) + phosphatidylcholine (1-18:0, 2-18:1) => triglyceride (1-16:0, 2-16:1, 3-18:1) + 1-acylglycerophosphocholine (18:0) | endoplasmic reticulum membrane | 2.3.1.158 | C5DBV9_LACTC | -
PC (1-18:0, 2-16:1) diacylglycerol (1-16:1, 2-16:1) acyltransferase, ER membrane (reversible) | triglyceride (1-16:1, 2-16:1, 3-16:1) + 1-acylglycerophosphocholine (18:0) => diglyceride (1-16:1, 2-16:1) + phosphatidylcholine (1-18:0, 2-16:1) | endoplasmic reticulum membrane | 2.3.1.158 | C5DBV9_LACTC | -
diacylglycerol acyltransferase (1-16:1, 2-16:1, 3-16:0), ER membrane | palmitoyl-CoA + diglyceride (1-16:1, 2-16:1) => CoA + triglyceride (1-16:1, 2-16:1, 3-16:0) | endoplasmic reticulum membrane | 2.3.1.20, 2.3.1.22, 2.3.1.26 | C5DBX9_LACTC or C5DF03_LACTC | -
diacylglycerol acyltransferase (1-16:1, 2-16:1, 3-16:1), ER membrane | palmitoleoyl-CoA(4-) + diglyceride (1-16:1, 2-16:1) => CoA + triglyceride (1-16:1, 2-16:1, 3-16:1) | endoplasmic reticulum membrane | 2.3.1.20, 2.3.1.22, 2.3.1.26 | C5DBX9_LACTC or C5DF03_LACTC | -
PE (1-16:0, 2-16:1) diacylglycerol (1-16:1, 2-16:1) acyltransferase, ER membrane (reversible) | triglyceride (1-16:1, 2-16:1, 3-16:1) + 1-acylglycerophosphoethanolamine (16:0) => diglyceride (1-16:1, 2-16:1) + phosphatidylethanolamine (1-16:0, 2-16:1) | endoplasmic reticulum membrane | 2.3.1.158 | C5DBV9_LACTC | -
diacylglycerol acyltransferase (1-16:1, 2-16:1, 3-18:0), ER membrane | stearoyl-CoA + diglyceride (1-16:1, 2-16:1) => CoA + triglyceride (1-16:1, 2-16:1, 3-18:0) | endoplasmic reticulum membrane | 2.3.1.20, 2.3.1.22, 2.3.1.26 | C5DBX9_LACTC or C5DF03_LACTC | -
diacylglycerol acyltransferase (1-16:1, 2-16:1, 3-18:1), ER membrane | oleoyl-CoA + diglyceride (1-16:1, 2-16:1) => CoA + triglyceride (1-16:1, 2-16:1, 3-18:1) | endoplasmic reticulum membrane | 2.3.1.20, 2.3.1.22, 2.3.1.26 | C5DBX9_LACTC or C5DF03_LACTC | -
PE (1-16:0, 2-18:1) diacylglycerol (1-16:1, 2-16:1) acyltransferase, ER membrane (reversible) | triglyceride (1-16:1, 2-16:1, 3-18:1) + 1-acylglycerophosphoethanolamine (16:0) => diglyceride (1-16:1, 2-16:1) + phosphatidylethanolamine (1-16:0, 2-18:1) | endoplasmic reticulum membrane | 2.3.1.158 | C5DBV9_LACTC | -
PE (1-16:0, 2-16:1) diacylglycerol (1-16:1, 2-16:1) acyltransferase, ER membrane | diglyceride (1-16:1, 2-16:1) + phosphatidylethanolamine (1-16:0, 2-16:1) => triglyceride (1-16:1, 2-16:1, 3-16:1) + 1-acylglycerophosphoethanolamine (16:0) | endoplasmic reticulum membrane | 2.3.1.158 | C5DBV9_LACTC | -
PE (1-16:1, 2-16:1) diacylglycerol (1-16:1, 2-16:1) acyltransferase, ER membrane (reversible) | triglyceride (1-16:1, 2-16:1, 3-16:1) + 1-acylglycerophosphoethanolamine (16:1) => diglyceride (1-16:1, 2-16:1) + phosphatidylethanolamine (1-16:1, 2-16:1) | endoplasmic reticulum membrane | 2.3.1.158 | C5DBV9_LACTC | -
PE (1-16:1, 2-16:1) diacylglycerol (1-16:1, 2-16:1) acyltransferase, ER membrane | diglyceride (1-16:1, 2-16:1) + phosphatidylethanolamine (1-16:1, 2-16:1) => triglyceride (1-16:1, 2-16:1, 3-16:1) + 1-acylglycerophosphoethanolamine (16:1) | endoplasmic reticulum membrane | 2.3.1.158 | C5DBV9_LACTC | -
PE (1-18:0, 2-16:1) diacylglycerol (1-16:1, 2-16:1) acyltransferase, ER membrane (reversible) | triglyceride (1-16:1, 2-16:1, 3-16:1) + 1-acylglycerophosphoethanolamine (18:0) => diglyceride (1-16:1, 2-16:1) + phosphatidylethanolamine (1-18:0, 2-16:1) | endoplasmic reticulum membrane | 2.3.1.158 | C5DBV9_LACTC | -
PE (1-18:0, 2-16:1) diacylglycerol (1-16:1, 2-16:1) acyltransferase, ER membrane | diglyceride (1-16:1, 2-16:1) + phosphatidylethanolamine (1-18:0, 2-16:1) => triglyceride (1-16:1, 2-16:1, 3-16:1) + 1-acylglycerophosphoethanolamine (18:0) | endoplasmic reticulum membrane | 2.3.1.158 | C5DBV9_LACTC | -
PE (1-18:1, 2-16:1) diacylglycerol (1-16:1, 2-16:1) acyltransferase, ER membrane (reversible) | triglyceride (1-16:1, 2-16:1, 3-16:1) + 1-acylglycerophosphoethanolamine (18:1) => diglyceride (1-16:1, 2-16:1) + phosphatidylethanolamine (1-18:1, 2-16:1) | endoplasmic reticulum membrane | 2.3.1.158 | C5DBV9_LACTC | -
PE (1-18:1, 2-16:1) diacylglycerol (1-16:1, 2-16:1) acyltransferase, ER membrane | diglyceride (1-16:1, 2-16:1) + phosphatidylethanolamine (1-18:1, 2-16:1) => triglyceride (1-16:1, 2-16:1, 3-16:1) + 1-acylglycerophosphoethanolamine (18:1) | endoplasmic reticulum membrane | 2.3.1.158 | C5DBV9_LACTC | -
PC (1-16:0, 2-16:1) diacylglycerol (1-16:1, 2-16:1) acyltransferase, ER membrane (reversible) | triglyceride (1-16:1, 2-16:1, 3-16:1) + 1-acylglycerophosphocholine (16:0) => diglyceride (1-16:1, 2-16:1) + phosphatidylcholine (1-16:0, 2-16:1) | endoplasmic reticulum membrane | 2.3.1.158 | C5DBV9_LACTC | -
PE (1-16:0, 2-18:1) diacylglycerol (1-16:1, 2-16:1) acyltransferase, ER membrane | diglyceride (1-16:1, 2-16:1) + phosphatidylethanolamine (1-16:0, 2-18:1) => triglyceride (1-16:1, 2-16:1, 3-18:1) + 1-acylglycerophosphoethanolamine (16:0) | endoplasmic reticulum membrane | 2.3.1.158 | C5DBV9_LACTC | -
PE (1-16:1, 2-18:1) diacylglycerol (1-16:1, 2-16:1) acyltransferase, ER membrane (reversible) | triglyceride (1-16:1, 2-16:1, 3-18:1) + 1-acylglycerophosphoethanolamine (16:1) => diglyceride (1-16:1, 2-16:1) + phosphatidylethanolamine (1-16:1, 2-18:1) | endoplasmic reticulum membrane | 2.3.1.158 | C5DBV9_LACTC | -
PE (1-16:1, 2-18:1) diacylglycerol (1-16:1, 2-16:1) acyltransferase, ER membrane | diglyceride (1-16:1, 2-16:1) + phosphatidylethanolamine (1-16:1, 2-18:1) => triglyceride (1-16:1, 2-16:1, 3-18:1) + 1-acylglycerophosphoethanolamine (16:1) | endoplasmic reticulum membrane | 2.3.1.158 | C5DBV9_LACTC | -
PE (1-18:0, 2-18:1) diacylglycerol (1-16:1, 2-16:1) acyltransferase, ER membrane (reversible) | triglyceride (1-16:1, 2-16:1, 3-18:1) + 1-acylglycerophosphoethanolamine (18:0) => diglyceride (1-16:1, 2-16:1) + phosphatidylethanolamine (1-18:0, 2-18:1) | endoplasmic reticulum membrane | 2.3.1.158 | C5DBV9_LACTC | -
PE (1-18:0, 2-18:1) diacylglycerol (1-16:1, 2-16:1) acyltransferase, ER membrane | diglyceride (1-16:1, 2-16:1) + phosphatidylethanolamine (1-18:0, 2-18:1) => triglyceride (1-16:1, 2-16:1, 3-18:1) + 1-acylglycerophosphoethanolamine (18:0) | endoplasmic reticulum membrane | 2.3.1.158 | C5DBV9_LACTC | -
PE (1-18:1, 2-18:1) diacylglycerol (1-16:1, 2-16:1) acyltransferase, ER membrane (reversible) | triglyceride (1-16:1, 2-16:1, 3-18:1) + 1-acylglycerophosphoethanolamine (18:1) => diglyceride (1-16:1, 2-16:1) + phosphatidylethanolamine (1-18:1, 2-18:1) | endoplasmic reticulum membrane | 2.3.1.158 | C5DBV9_LACTC | -
PE (1-18:1, 2-18:1) diacylglycerol (1-16:1, 2-16:1) acyltransferase, ER membrane | diglyceride (1-16:1, 2-16:1) + phosphatidylethanolamine (1-18:1, 2-18:1) => triglyceride (1-16:1, 2-16:1, 3-18:1) + 1-acylglycerophosphoethanolamine (18:1) | endoplasmic reticulum membrane | 2.3.1.158 | C5DBV9_LACTC | -
PC (1-16:0, 2-18:1) diacylglycerol (1-16:1, 2-16:1) acyltransferase, ER membrane (reversible) | triglyceride (1-16:1, 2-16:1, 3-18:1) + 1-acylglycerophosphocholine (16:0) => diglyceride (1-16:1, 2-16:1) + phosphatidylcholine (1-16:0, 2-18:1) | endoplasmic reticulum membrane | 2.3.1.158 | C5DBV9_LACTC | -
PC (1-16:0, 2-16:1) diacylglycerol (1-16:1, 2-16:1) acyltransferase, ER membrane | diglyceride (1-16:1, 2-16:1) + phosphatidylcholine (1-16:0, 2-16:1) => triglyceride (1-16:1, 2-16:1, 3-16:1) + 1-acylglycerophosphocholine (16:0) | endoplasmic reticulum membrane | 2.3.1.158 | C5DBV9_LACTC | -
PC (1-16:1, 2-16:1) diacylglycerol (1-16:1, 2-16:1) acyltransferase, ER membrane (reversible) | triglyceride (1-16:1, 2-16:1, 3-16:1) + 1-acylglycerophosphocholine (16:1) => diglyceride (1-16:1, 2-16:1) + phosphatidylcholine (1-16:1, 2-16:1) | endoplasmic reticulum membrane | 2.3.1.158 | C5DBV9_LACTC | -
PC (1-16:1, 2-16:1) diacylglycerol (1-16:1, 2-16:1) acyltransferase, ER membrane | diglyceride (1-16:1, 2-16:1) + phosphatidylcholine (1-16:1, 2-16:1) => triglyceride (1-16:1, 2-16:1, 3-16:1) + 1-acylglycerophosphocholine (16:1) | endoplasmic reticulum membrane | 2.3.1.158 | C5DBV9_LACTC | -
PC (1-18:1, 2-16:1) diacylglycerol (1-16:1, 2-16:1) acyltransferase, ER membrane (reversible) | triglyceride (1-16:1, 2-16:1, 3-16:1) + 1-acylglycerophosphocholine (18:1) => diglyceride (1-16:1, 2-16:1) + phosphatidylcholine (1-18:1, 2-16:1) | endoplasmic reticulum membrane | 2.3.1.158 | C5DBV9_LACTC | -
PC (1-18:0, 2-16:1) diacylglycerol (1-16:1, 2-16:1) acyltransferase, ER membrane | diglyceride (1-16:1, 2-16:1) + phosphatidylcholine (1-18:0, 2-16:1) => triglyceride (1-16:1, 2-16:1, 3-16:1) + 1-acylglycerophosphocholine (18:0) | endoplasmic reticulum membrane | 2.3.1.158 | C5DBV9_LACTC | -
PC (1-18:0, 2-18:1) diacylglycerol (1-16:1, 2-16:1) acyltransferase, ER membrane (reversible) | triglyceride (1-16:1, 2-16:1, 3-18:1) + 1-acylglycerophosphocholine (18:0) => diglyceride (1-16:1, 2-16:1) + phosphatidylcholine (1-18:0, 2-18:1) | endoplasmic reticulum membrane | 2.3.1.158 | C5DBV9_LACTC | -
PC (1-18:1, 2-16:1) diacylglycerol (1-16:1, 2-16:1) acyltransferase, ER membrane | diglyceride (1-16:1, 2-16:1) + phosphatidylcholine (1-18:1, 2-16:1) => triglyceride (1-16:1, 2-16:1, 3-16:1) + 1-acylglycerophosphocholine (18:1) | endoplasmic reticulum membrane | 2.3.1.158 | C5DBV9_LACTC | -
PC (1-18:1, 2-18:1) diacylglycerol (1-16:1, 2-16:1) acyltransferase, ER membrane (reversible) | triglyceride (1-16:1, 2-16:1, 3-18:1) + 1-acylglycerophosphocholine (18:1) => diglyceride (1-16:1, 2-16:1) + phosphatidylcholine (1-18:1, 2-18:1) | endoplasmic reticulum membrane | 2.3.1.158 | C5DBV9_LACTC | -
PC (1-16:0, 2-18:1) diacylglycerol (1-16:1, 2-16:1) acyltransferase, ER membrane | diglyceride (1-16:1, 2-16:1) + phosphatidylcholine (1-16:0, 2-18:1) => triglyceride (1-16:1, 2-16:1, 3-18:1) + 1-acylglycerophosphocholine (16:0) | endoplasmic reticulum membrane | 2.3.1.158 | C5DBV9_LACTC | -
PC (1-16:1, 2-18:1) diacylglycerol (1-16:1, 2-16:1) acyltransferase, ER membrane (reversible) | triglyceride (1-16:1, 2-16:1, 3-18:1) + 1-acylglycerophosphocholine (16:1) => diglyceride (1-16:1, 2-16:1) + phosphatidylcholine (1-16:1, 2-18:1) | endoplasmic reticulum membrane | 2.3.1.158 | C5DBV9_LACTC | -
PC (1-16:1, 2-18:1) diacylglycerol (1-16:1, 2-16:1) acyltransferase, ER membrane | diglyceride (1-16:1, 2-16:1) + phosphatidylcholine (1-16:1, 2-18:1) => triglyceride (1-16:1, 2-16:1, 3-18:1) + 1-acylglycerophosphocholine (16:1) | endoplasmic reticulum membrane | 2.3.1.158 | C5DBV9_LACTC | -
PC (1-16:1, 2-16:1) diacylglycerol (1-18:0, 2-16:1) acyltransferase, ER membrane (reversible) | triglyceride (1-18:0, 2-16:1, 3-16:1) + 1-acylglycerophosphocholine (16:1) => diglyceride (1-18:0, 2-16:1) + phosphatidylcholine (1-16:1, 2-16:1) | endoplasmic reticulum membrane | 2.3.1.158 | C5DBV9_LACTC | -
diacylglycerol acyltransferase (1-18:0, 2-16:1, 3-16:0), ER membrane | palmitoyl-CoA + diglyceride (1-18:0, 2-16:1) => CoA + triglyceride (1-18:0, 2-16:1, 3-16:0) | endoplasmic reticulum membrane | 2.3.1.20, 2.3.1.22, 2.3.1.26 | C5DBX9_LACTC or C5DF03_LACTC | -
diacylglycerol acyltransferase (1-18:0, 2-16:1, 3-16:1), ER membrane | palmitoleoyl-CoA(4-) + diglyceride (1-18:0, 2-16:1) => CoA + triglyceride (1-18:0, 2-16:1, 3-16:1) | endoplasmic reticulum membrane | 2.3.1.20, 2.3.1.22, 2.3.1.26 | C5DBX9_LACTC or C5DF03_LACTC | -
PE (1-16:0, 2-16:1) diacylglycerol (1-18:0, 2-16:1) acyltransferase, ER membrane (reversible) | triglyceride (1-18:0, 2-16:1, 3-16:1) + 1-acylglycerophosphoethanolamine (16:0) => diglyceride (1-18:0, 2-16:1) + phosphatidylethanolamine (1-16:0, 2-16:1) | endoplasmic reticulum membrane | 2.3.1.158 | C5DBV9_LACTC | -
diacylglycerol acyltransferase (1-18:0, 2-16:1, 3-18:0), ER membrane | stearoyl-CoA + diglyceride (1-18:0, 2-16:1) => CoA + triglyceride (1-18:0, 2-16:1, 3-18:0) | endoplasmic reticulum membrane | 2.3.1.20, 2.3.1.22, 2.3.1.26 | C5DBX9_LACTC or C5DF03_LACTC | -
diacylglycerol acyltransferase (1-18:0, 2-16:1, 3-18:1), ER membrane | oleoyl-CoA + diglyceride (1-18:0, 2-16:1) => CoA + triglyceride (1-18:0, 2-16:1, 3-18:1) | endoplasmic reticulum membrane | 2.3.1.20, 2.3.1.22, 2.3.1.26 | C5DBX9_LACTC or C5DF03_LACTC | -
PE (1-16:0, 2-18:1) diacylglycerol (1-18:0, 2-16:1) acyltransferase, ER membrane (reversible) | triglyceride (1-18:0, 2-16:1, 3-18:1) + 1-acylglycerophosphoethanolamine (16:0) => diglyceride (1-18:0, 2-16:1) + phosphatidylethanolamine (1-16:0, 2-18:1) | endoplasmic reticulum membrane | 2.3.1.158 | C5DBV9_LACTC | -
PE (1-16:0, 2-16:1) diacylglycerol (1-18:0, 2-16:1) acyltransferase, ER membrane | diglyceride (1-18:0, 2-16:1) + phosphatidylethanolamine (1-16:0, 2-16:1) => triglyceride (1-18:0, 2-16:1, 3-16:1) + 1-acylglycerophosphoethanolamine (16:0) | endoplasmic reticulum membrane | 2.3.1.158 | C5DBV9_LACTC | -
PE (1-16:1, 2-16:1) diacylglycerol (1-18:0, 2-16:1) acyltransferase, ER membrane (reversible) | triglyceride (1-18:0, 2-16:1, 3-16:1) + 1-acylglycerophosphoethanolamine (16:1) => diglyceride (1-18:0, 2-16:1) + phosphatidylethanolamine (1-16:1, 2-16:1) | endoplasmic reticulum membrane | 2.3.1.158 | C5DBV9_LACTC | -
PE (1-16:1, 2-16:1) diacylglycerol (1-18:0, 2-16:1) acyltransferase, ER membrane | diglyceride (1-18:0, 2-16:1) + phosphatidylethanolamine (1-16:1, 2-16:1) => triglyceride (1-18:0, 2-16:1, 3-16:1) + 1-acylglycerophosphoethanolamine (16:1) | endoplasmic reticulum membrane | 2.3.1.158 | C5DBV9_LACTC | -
PE (1-18:0, 2-16:1) diacylglycerol (1-18:0, 2-16:1) acyltransferase, ER membrane (reversible) | triglyceride (1-18:0, 2-16:1, 3-16:1) + 1-acylglycerophosphoethanolamine (18:0) => diglyceride (1-18:0, 2-16:1) + phosphatidylethanolamine (1-18:0, 2-16:1) | endoplasmic reticulum membrane | 2.3.1.158 | C5DBV9_LACTC | -
PE (1-18:0, 2-16:1) diacylglycerol (1-18:0, 2-16:1) acyltransferase, ER membrane | diglyceride (1-18:0, 2-16:1) + phosphatidylethanolamine (1-18:0, 2-16:1) => triglyceride (1-18:0, 2-16:1, 3-16:1) + 1-acylglycerophosphoethanolamine (18:0) | endoplasmic reticulum membrane | 2.3.1.158 | C5DBV9_LACTC | -
PE (1-18:1, 2-16:1) diacylglycerol (1-18:0, 2-16:1) acyltransferase, ER membrane (reversible) | triglyceride (1-18:0, 2-16:1, 3-16:1) + 1-acylglycerophosphoethanolamine (18:1) => diglyceride (1-18:0, 2-16:1) + phosphatidylethanolamine (1-18:1, 2-16:1) | endoplasmic reticulum membrane | 2.3.1.158 | C5DBV9_LACTC | -
PE (1-18:1, 2-16:1) diacylglycerol (1-18:0, 2-16:1) acyltransferase, ER membrane | diglyceride (1-18:0, 2-16:1) + phosphatidylethanolamine (1-18:1, 2-16:1) => triglyceride (1-18:0, 2-16:1, 3-16:1) + 1-acylglycerophosphoethanolamine (18:1) | endoplasmic reticulum membrane | 2.3.1.158 | C5DBV9_LACTC | -
PC (1-16:0, 2-16:1) diacylglycerol (1-18:0, 2-16:1) acyltransferase, ER membrane (reversible) | triglyceride (1-18:0, 2-16:1, 3-16:1) + 1-acylglycerophosphocholine (16:0) => diglyceride (1-18:0, 2-16:1) + phosphatidylcholine (1-16:0, 2-16:1) | endoplasmic reticulum membrane | 2.3.1.158 | C5DBV9_LACTC | -
PE (1-16:0, 2-18:1) diacylglycerol (1-18:0, 2-16:1) acyltransferase, ER membrane | diglyceride (1-18:0, 2-16:1) + phosphatidylethanolamine (1-16:0, 2-18:1) => triglyceride (1-18:0, 2-16:1, 3-18:1) + 1-acylglycerophosphoethanolamine (16:0) | endoplasmic reticulum membrane | 2.3.1.158 | C5DBV9_LACTC | -
PE (1-16:1, 2-18:1) diacylglycerol (1-18:0, 2-16:1) acyltransferase, ER membrane (reversible) | triglyceride (1-18:0, 2-16:1, 3-18:1) + 1-acylglycerophosphoethanolamine (16:1) => diglyceride (1-18:0, 2-16:1) + phosphatidylethanolamine (1-16:1, 2-18:1) | endoplasmic reticulum membrane | 2.3.1.158 | C5DBV9_LACTC | -
PE (1-16:1, 2-18:1) diacylglycerol (1-18:0, 2-16:1) acyltransferase, ER membrane | diglyceride (1-18:0, 2-16:1) + phosphatidylethanolamine (1-16:1, 2-18:1) => triglyceride (1-18:0, 2-16:1, 3-18:1) + 1-acylglycerophosphoethanolamine (16:1) | endoplasmic reticulum membrane | 2.3.1.158 | C5DBV9_LACTC | -
PE (1-18:0, 2-18:1) diacylglycerol (1-18:0, 2-16:1) acyltransferase, ER membrane (reversible) | triglyceride (1-18:0, 2-16:1, 3-18:1) + 1-acylglycerophosphoethanolamine (18:0) => diglyceride (1-18:0, 2-16:1) + phosphatidylethanolamine (1-18:0, 2-18:1) | endoplasmic reticulum membrane | 2.3.1.158 | C5DBV9_LACTC | -
PE (1-18:0, 2-18:1) diacylglycerol (1-18:0, 2-16:1) acyltransferase, ER membrane | diglyceride (1-18:0, 2-16:1) + phosphatidylethanolamine (1-18:0, 2-18:1) => triglyceride (1-18:0, 2-16:1, 3-18:1) + 1-acylglycerophosphoethanolamine (18:0) | endoplasmic reticulum membrane | 2.3.1.158 | C5DBV9_LACTC | -
PE (1-18:1, 2-18:1) diacylglycerol (1-18:0, 2-16:1) acyltransferase, ER membrane (reversible) | triglyceride (1-18:0, 2-16:1, 3-18:1) + 1-acylglycerophosphoethanolamine (18:1) => diglyceride (1-18:0, 2-16:1) + phosphatidylethanolamine (1-18:1, 2-18:1) | endoplasmic reticulum membrane | 2.3.1.158 | C5DBV9_LACTC | -
PE (1-18:1, 2-18:1) diacylglycerol (1-18:0, 2-16:1) acyltransferase, ER membrane | diglyceride (1-18:0, 2-16:1) + phosphatidylethanolamine (1-18:1, 2-18:1) => triglyceride (1-18:0, 2-16:1, 3-18:1) + 1-acylglycerophosphoethanolamine (18:1) | endoplasmic reticulum membrane | 2.3.1.158 | C5DBV9_LACTC | -
PC (1-16:0, 2-18:1) diacylglycerol (1-18:0, 2-16:1) acyltransferase, ER membrane (reversible) | triglyceride (1-18:0, 2-16:1, 3-18:1) + 1-acylglycerophosphocholine (16:0) => diglyceride (1-18:0, 2-16:1) + phosphatidylcholine (1-16:0, 2-18:1) | endoplasmic reticulum membrane | 2.3.1.158 | C5DBV9_LACTC | -